A KEGG organism pathway
Organism: Devosia polycyclovorans (Prokaryotes > Bacteria > Alphaproteobacteria > Devosia)
Genes are placed on KEGG's reference pathway by orthology. The organism may not use every step.

## Reactions
  5-Amino-6-(1-D-ribitylamino)uracil + L-3,4-Dihydroxybutan-2-one 4-phosphate => 6,7-Dimethyl-8-(D-ribityl)lumazine. 5-Amino-6-(1-D-ribitylamino)uracil + L-3,4-Dihydroxybutan-2-one 4-phosphate <=> 6,7-Dimethyl-8-(D-ribityl)lumazine + 2 H2O + Orthophosphate (R04457, EC 2.5.1.78). Catalysed by 6,7-dimethyl-8-ribityllumazine synthase: ribH (ACE4RL_13825).
  Riboflavin => FMN. ATP + Riboflavin <=> ADP + FMN (R00549, EC 2.7.1.26). Catalysed by riboflavin kinase / FMN adenylyltransferase: ACE4RL_16840.
  FMN => FAD. ATP + FMN <=> Diphosphate + FAD (R00161, EC 2.7.7.2). Catalysed by riboflavin kinase / FMN adenylyltransferase: ACE4RL_16840.

This pathway is Riboflavin metabolism - Devosia polycyclovorans.
KEGG pathway dpv00740
Class: Metabolism > Metabolism of cofactors and vitamins
